Organism: Chenopodium quinoa
Source: MapMan bin assignment (PLAZA 5.0)

Genes assigned to this bin (2):
- LOC110736687 (uncharacterized LOC110736687)
- LOC110701361 (uncharacterized LOC110701361)

MapMan bin: Chromatin organisation > post-translational histone modification > histone deacetylation > HD1 histone deacetylase family > class-I histone deacetylase activities > SNL-HDA19 histone deacetylase complex > associated component HDC1/Rxt3
Identifier: 12.3.2.1.1.2.5
Parent bin: Chromatin organisation > post-translational histone modification > histone deacetylation > HD1 histone deacetylase family > class-I histone deacetylase activities > SNL-HDA19 histone deacetylase complex
